Glycine, serine and threonine metabolism in Corynebacterium atypicum R2070
Subsystem of EMBL GEMs Corynebacterium atypicum R2070, a genome-scale metabolic model of Corynebacterium atypicum R2070. It holds 3 reactions and 1 gene.
The model file names no subsystems; reactions are grouped by the subsystem or pathway that their identifiers have in BiGG, VMH, KEGG or MetaCyc, so a group may be only a fragment of its pathway.

1. Betaine-homocysteine S-methyltransferase, EC 2.1.1.5
   Glycine betaine + L-Homocysteine → L-Methionine + N,N-Dimethylglycine  (cytosol)

2. DMGDH
   FAD + H2O + N,N-Dimethylglycine ⇌ FADH2 + Formaldehyde + Sarcosine  (cytosol)

3. Glycine-cleavage complex, EC 1.4.4.2
   Glycine + H+ + Lipoylprotein → CO2 + S Aminomethyldihydrolipoylprotein  (cytosol)
   Genes: WP_038606200.1